Peptidoglycan biosynthesis in Palleronia abyssalis

Class: Cell wall biogenesis. Proteins placed by automatic annotation (unreviewed entries).

Member: D-alanine--D-alanine ligase (EC 6.3.2.4). Genes: ddlB (PAA8504_02210, A0A2R8BW43)
  2 D-alanine + ATP = D-alanyl-D-alanine + ADP + phosphate + H(+) [RHEA:11224]
Member: UDP-N-acetylmuramate dehydrogenase (EC 1.3.1.98). Genes: murB (PAA8504_02211, A0A2R8BW80)
  UDP-N-acetyl-alpha-D-muramate + NADP(+) = UDP-N-acetyl-3-O-(1-carboxyvinyl)-alpha-D-glucosamine + NADPH + H(+) [RHEA:12248]
Member: glutamate racemase (EC 5.1.1.3). Genes: murI (PAA8504_00170, A0A2R8BQJ5)
  L-glutamate = D-glutamate [RHEA:12813]
Member: UDP-N-acetylmuramoyl-L-alanine--D-glutamate ligase (EC 6.3.2.9). Genes: murD (PAA8504_01709, A0A2R8BUS1)
  UDP-N-acetyl-alpha-D-muramoyl-L-alanine + D-glutamate + ATP = UDP-N-acetyl-alpha-D-muramoyl-L-alanyl-D-glutamate + ADP + phosphate + H(+) [RHEA:16429]
Member: UDP-N-acetylglucosamine 1-carboxyvinyltransferase (EC 2.5.1.7). Genes: murA (PAA8504_04278, A0A2R8C225)
  phosphoenolpyruvate + UDP-N-acetyl-alpha-D-glucosamine = UDP-N-acetyl-3-O-(1-carboxyvinyl)-alpha-D-glucosamine + phosphate [RHEA:18681]
Member: UDP-N-acetylmuramate--L-alanine ligase (EC 6.3.2.8). Genes: murC (PAA8504_02214, A0A2R8BWE2)
  UDP-N-acetyl-alpha-D-muramate + L-alanine + ATP = UDP-N-acetyl-alpha-D-muramoyl-L-alanine + ADP + phosphate + H(+) [RHEA:23372]
Member: UDP-N-acetylmuramoyl-L-alanyl-D-glutamate--2,6-diaminopimelate ligase (EC 6.3.2.13). Genes: murE (PAA8504_01712, A0A2R8BUU3)
  UDP-N-acetyl-alpha-D-muramoyl-L-alanyl-D-glutamate + meso-2,6-diaminopimelate + ATP = UDP-N-acetyl-alpha-D-muramoyl-L-alanyl-gamma-D-glutamyl-meso-2,6-diaminopimelate + ADP + phosphate + H(+) [RHEA:23676]
Member: peptidoglycan glycosyltransferase (EC 2.4.99.28). Genes: pbpG (PAA8504_00894, A0A2R8BSG2), mrcA (PAA8504_01746, A0A2R8BUW9), mtgA (PAA8504_02529, A0A2R8BX04), mrdB (PAA8504_03085, A0A2R8BYL4)
  [GlcNAc-(1->4)-Mur2Ac(oyl-L-Ala-gamma-D-Glu-L-Lys-D-Ala-D-Ala)](n)-di-trans,octa-cis-undecaprenyl diphosphate + beta-D-GlcNAc-(1->4)-Mur2Ac(oyl-L-Ala-gamma-D-Glu-L-Lys-D-Ala-D-Ala)-di-trans,octa-cis-undecaprenyl diphosphate = [GlcNAc-(1->4)-Mur2Ac(oyl-L-Ala-gamma-D-Glu-L-Lys-D-Ala-D-Ala)](n+1)-di-trans,octa-cis-undecaprenyl diphosphate + di-trans,octa-cis-undecaprenyl diphosphate + H(+) [RHEA:23708]
Member: UDP-N-acetylmuramoyl-tripeptide--D-alanyl-D-alanine ligase (EC 6.3.2.10). Genes: murF (PAA8504_01711, A0A2R8BUR1)
  D-alanyl-D-alanine + UDP-N-acetyl-alpha-D-muramoyl-L-alanyl-gamma-D-glutamyl-meso-2,6-diaminopimelate + ATP = UDP-N-acetyl-alpha-D-muramoyl-L-alanyl-gamma-D-glutamyl-meso-2,6-diaminopimeloyl-D-alanyl-D-alanine + ADP + phosphate + H(+) [RHEA:28374]
Member: phospho-N-acetylmuramoyl-pentapeptide-transferase (EC 2.7.8.13). Genes: mraY (PAA8504_01710, A0A2R8BUR0)
  UDP-N-acetyl-alpha-D-muramoyl-L-alanyl-gamma-D-glutamyl-meso-2,6-diaminopimeloyl-D-alanyl-D-alanine + di-trans,octa-cis-undecaprenyl phosphate = di-trans,octa-cis-undecaprenyl diphospho-N-acetyl-alpha-D-muramoyl-L-alanyl-D-glutamyl-meso-2,6-diaminopimeloyl-D-alanyl-D-alanine + UMP [RHEA:28386]
Member: undecaprenyldiphospho-muramoylpentapeptide beta-N-acetylglucosaminyltransferase (EC 2.4.1.227). Genes: murG_1 (PAA8504_02215, A0A2R8BW44)
  di-trans,octa-cis-undecaprenyl diphospho-N-acetyl-alpha-D-muramoyl-L-alanyl-D-glutamyl-meso-2,6-diaminopimeloyl-D-alanyl-D-alanine + UDP-N-acetyl-alpha-D-glucosamine = di-trans,octa-cis-undecaprenyl diphospho-[N-acetyl-alpha-D-glucosaminyl-(1->4)]-N-acetyl-alpha-D-muramoyl-L-alanyl-D-glutamyl-meso-2,6-diaminopimeloyl-D-alanyl-D-alanine + UDP + H(+) [RHEA:31227]
Other members. Genes: ynhG_1 (PAA8504_00318, A0A2R8BQR1), PAA8504_00315 (A0A2R8BQW1), erfK_2 (PAA8504_00334, A0A2R8BQW7), erfK_1 (PAA8504_00329, A0A2R8BQY3), PAA8504_00624 (A0A2R8BRU3), erfK_3 (PAA8504_00824, A0A2R8BS98), erfK_4 (PAA8504_00946, A0A2R8BSM2), PAA8504_00948 (A0A2R8BSM4), erfK_5 (PAA8504_01169, A0A2R8BT60), PAA8504_01135 (A0A2R8BT67), PAA8504_01460 (A0A2R8BTZ5), ykuD_1 (PAA8504_01472, A0A2R8BU06), dacC (PAA8504_02906, A0A2R8BY55), PAA8504_03496 (A0A2R8BZP7), ynhG_2 (PAA8504_03450, A0A2R8BZP9), ynhG_3 (PAA8504_03493, A0A2R8BZQ9), ykuD_2 (PAA8504_03788, A0A2R8C0L4), murJ (PAA8504_04094, A0A2R8C1E8)
